Potassium transport channels

Organism: Sus scrofa
Source: Reactome R-SSC-1296067; GO: potassium ion transmembrane transport (GO:0071805)

Inferred computationally, by protein orthology, from the curated human pathway; names of forms and residue numbers follow that pathway's proteins.

PMID: 19221509

Parent pathway: Inwardly rectifying K+ channels

Steps:

1. Activation of Potassium transport channels
K+ [cytosol] -> K+ [extracellular region]
Catalyst: Potassium transport channels (Kir 1.1 and Kir 4.1/5.1) [plasma membrane], inward rectifier potassium channel activity
Where:
  Potassium transport channels (Kir 1.1 and Kir 4.1/5.1) = any of KIR 1.1 homotetramer, Kir4.1:Kir5.1 heterotetramer
  KIR 1.1 homotetramer = complex of 4 KCNJ1
  Kir4.1:Kir5.1 heterotetramer = complex of 2 KCNJ16, 2 KCNJ10
PMID: 19221509

Members (3): KCNJ1, KCNJ10, KCNJ16